Organism: Nakamurella alba. Proteins placed by automatic annotation (unreviewed entries).

Sub-pathway: phosphatidylethanolamine from CDP-diacylglycerol
Step 2 of 2: phosphatidylserine decarboxylase (EC 4.1.1.65). Genes: psd (GIS00_20100, A0A7K1FQ21)
  a 1,2-diacyl-sn-glycero-3-phospho-L-serine + H(+) = a 1,2-diacyl-sn-glycero-3-phosphoethanolamine + CO2 [RHEA:20828]

Pathway: phosphatidylethanolamine biosynthesis (phospholipid metabolism) in Nakamurella alba.
